Photosynthesis > photophosphorylation > chlororespiration > NADH dehydrogenase-like (NDH) complex > assembly and maintenance > assembly factor (CRR42)
Secale cereale, MapMan bin assignment (PLAZA 5.0)

Identifier: 1.1.8.1.6.9
Parent bin: Photosynthesis > photophosphorylation > chlororespiration > NADH dehydrogenase-like (NDH) complex > assembly and maintenance

Genes assigned to this bin (2):
- GWHGASIY040790
- GWHGASIY026355
